Organism: Actinomadura coerulea. Proteins placed by automatic annotation (unreviewed entries).

Sub-pathway: (S)-malate from fumarate
Step 1 of 1: fumarate hydratase (EC 4.2.1.2). Genes: fumC (BKA00_007034, A0A7X0G7S9)
  (S)-malate = fumarate + H2O [RHEA:12460]

Sub-pathway: isocitrate from oxaloacetate
Step 1 of 2: citrate synthase (unknown stereospecificity) (EC 2.3.3.16); citrate (Si)-synthase (EC 2.3.3.1). Genes: BKA00_001220 (A0A7X0KXG3)
  oxaloacetate + acetyl-CoA + H2O = citrate + CoA + H(+) [RHEA:16845]
Step 2 of 2: aconitate hydratase (EC 4.2.1.3). Genes: BKA00_003204 (A0A7X0FYW8)
  citrate = D-threo-isocitrate [RHEA:10336]

Sub-pathway: succinyl-CoA from 2-oxoglutarate (dehydrogenase route)
Step 1 of 1: dihydrolipoyllysine-residue succinyltransferase (EC 2.3.1.61); oxoglutarate dehydrogenase (succinyl-transferring) (EC 1.2.4.2). Genes: BKA00_007526 (A0A7X0G8G3)
  N(6)-[(R)-dihydrolipoyl]-L-lysyl-[protein] + succinyl-CoA = N(6)-[(R)-S(8)-succinyldihydrolipoyl]-L-lysyl-[protein] + CoA [RHEA:15213]
  N(6)-[(R)-lipoyl]-L-lysyl-[protein] + 2-oxoglutarate + H(+) = N(6)-[(R)-S(8)-succinyldihydrolipoyl]-L-lysyl-[protein] + CO2 [RHEA:12188]

Sub-pathway: succinate from succinyl-CoA (ligase route)
Step 1 of 1: succinate--CoA ligase (ADP-forming) (EC 6.2.1.5); succinate--CoA ligase (GDP-forming) (EC 6.2.1.4). Genes: sucC (BKA00_004677, A0A7X0G1N9), sucD (BKA00_004676, A0A7X0G2X0)
  succinate + ATP + CoA = succinyl-CoA + ADP + phosphate [RHEA:17661]
  GTP + succinate + CoA = succinyl-CoA + GDP + phosphate [RHEA:22120]

Not placed at a step:
Other members. Genes: BKA00_006707 (A0A7X0G5J3)

Pathway: tricarboxylic acid cycle (carbohydrate metabolism) in Actinomadura coerulea.
